sporopollenin precursors biosynthesis

Organism: Lactuca sativa
Source: LettuceCyc enzyme list, placed on PMN pathways by enzyme name (computationally predicted pathway/genome database)

Reactions in order:
1. lauroyl-CoA + H2O => H+ + laurate + coenzyme A (EC 3.1.2.2; RXN-9627)
   no enzyme is linked to this step in the database
2. laurate + NADPH + dioxygen + H+ => 7-hydroxylaurate + NADP+ + H2O (EC 1.14.13.206; RXN-12186)
   no enzyme is linked to this step in the database
3. coenzyme A + 7-hydroxylaurate + ATP => 7-hydroxylauroyl-CoA + diphosphate + AMP (EC 6.2.1.3; RXN-12184)
   no enzyme is linked to this step in the database
4. 7-hydroxylauroyl-CoA + 3 malonyl-CoA + 2 H+ => 2-(8-hydroxy-2-oxotridecyl)-6-oxopyran-4-olate + 3 CO2 + 4 coenzyme A (RXN-16407)
   enzyme: tetraketide alpha-pyrone synthase, encoded by LSAT_1_V5_GN_3_45501, LSAT_1_V5_GN_3_131361
5. 2-(8-hydroxy-2-oxotridecyl)-6-oxopyran-4-olate + NADPH + H+ => 2-(2,8-dihydroxytridecyl)-6-oxopyran-4-olate + NADP+ (EC 1.1.1; RXN-16406)
   enzyme: tetraketide alpha-pyrone reductase, encoded by LSAT_1_V5_GN_3_59300, LSAT_1_V5_GN_3_48581
6. 7-hydroxylauroyl-CoA + 2 NADPH + 2 H+ => dodecane-1,7-diol + coenzyme A + 2 NADP+ (EC 1.2.1.84; RXN-16408)
   no enzyme is linked to this step in the database
   follows step 3
7. stearoyl-CoA + H2O => H+ + stearate + coenzyme A (EC 3.1.2.2; RXN-9624)
   no enzyme is linked to this step in the database
8. stearate + dioxygen + a reduced [NADPH-hemoprotein reductase] => 18-hydroxystearate + an oxidized [NADPH-hemoprotein reductase] + H2O (EC 1.14.14.80; RXN-16399)
   no enzyme is linked to this step in the database
9. 18-hydroxystearate + coenzyme A + ATP => 18-hydroxystearoyl-CoA + diphosphate + AMP (EC 6.2.1.3; RXN-16401)
   no enzyme is linked to this step in the database
10. 18-hydroxystearoyl-CoA + 2 NADPH + 2 H+ => 1,18-octadecane-diol + coenzyme A + 2 NADP+ (EC 1.2.1.84; RXN-16405)
   no enzyme is linked to this step in the database
11. oleoyl-CoA + H2O => H+ + oleate + coenzyme A (EC 3.1.2.2; RXN-9666)
   no enzyme is linked to this step in the database
12. oleate + dioxygen + a reduced [NADPH-hemoprotein reductase] => 18-hydroxyoleate + an oxidized [NADPH-hemoprotein reductase] + H2O (EC 1.14.14.80; RXN-16400)
   no enzyme is linked to this step in the database
13. 18-hydroxyoleate + coenzyme A + ATP => 18-hydroxyoleoyl-CoA + diphosphate + AMP (EC 6.2.1.3; RXN-16402)
   no enzyme is linked to this step in the database
14. 18-hydroxyoleoyl-CoA + 2 NADPH + 2 H+ => (9Z)-octadec-9-ene-1,18-diol + coenzyme A + 2 NADP+ (EC 1.2.1.84; RXN-16404)
   no enzyme is linked to this step in the database
15. palmitoyl-CoA + H2O => H+ + palmitate + coenzyme A (EC 3.1.2.2; PALMITOYL-COA-HYDROLASE-RXN)
   enzyme: palmitoyl-CoA thioesterase, encoded by LSAT_1_V5_GN_2_40220, LSAT_1_V5_GN_4_133140, LSAT_1_V5_GN_5_176401, LSAT_1_V5_GN_7_4420, LSAT_1_V5_GN_7_4460, LSAT_1_V5_GN_8_74941
16. palmitate + dioxygen + a reduced [NADPH-hemoprotein reductase] => 16-hydroxypalmitate + an oxidized [NADPH-hemoprotein reductase] + H2O (EC 1.14.14.80; RXN-16398)
   no enzyme is linked to this step in the database
17. 16-hydroxypalmitate + coenzyme A + ATP => 16-hydroxypalmitoyl-CoA + diphosphate + AMP (EC 6.2.1.3; RXN-16389)
   no enzyme is linked to this step in the database
18. 16-hydroxypalmitoyl-CoA + 2 NADPH + 2 H+ => 1,16-hexadecane-diol + coenzyme A + 2 NADP+ (EC 1.2.1.84; RXN-16403)
   no enzyme is linked to this step in the database

Genes (10): LSAT_1_V5_GN_3_45501, LSAT_1_V5_GN_3_131361, LSAT_1_V5_GN_3_59300, LSAT_1_V5_GN_3_48581, LSAT_1_V5_GN_2_40220, LSAT_1_V5_GN_4_133140, LSAT_1_V5_GN_5_176401, LSAT_1_V5_GN_7_4420, LSAT_1_V5_GN_7_4460, LSAT_1_V5_GN_8_74941

Identifier: PWY-6733
Synonyms: sporopollenin monomer biosynthesis
Pathway class: Metabolic Clusters; Plant Cell Structures
Evidence in the reference record: experimental
References: PMID 21193572

Summary (from the reference record of this pathway):
Sporopollenin is a complex polymer that constitutes the outer (exine) layer of spores and pollen wall. The sporopollenin polymer confers on the exine physical strength, chemical inertness and elasticity. The chemical composition of sporopollenin remains poorly characterized due to its extreme resistance to chemical and biological degradations. However limited data indicates the presence of aliphatic polyhydroxy compounds and phenolic hydroxyl groups [PMID 14713155]. Several genes and their encoded enzymes involved in sporopollenin biosynthesis have been identified in the recent years [PMID 21193572, 19700560, 21193570, 17496121, 19218397]. The genetic and biochemical data further suggest that sporopollenin components include hydroxylated fatty acids and their derived tetraketide α-pyrones. The sporopollenin components are presumably coupled with ester and ether linkages. Nonetheless, the exact chemical nature of the sporopollenin polymer and its components still remains to be elucidated. For example, although in vitro enzyme characterization supports the presence of tetraketide α-pyrones but their occurrence in Arabidopsis has not been reported. CYP704B1, CYP703A2, ACOS5, PKSA, PKSB, TKPR1 and TKPR2 are tightly co-expressed.
